MapMan bin: Cell cycle organisation > mitosis and meiosis > meiotic recombination > meiotic initiation > homolog pairing factor (ASY1)
Species: Durio zibethinus
Database: MapMan bin assignment (PLAZA 5.0)
Identifier: 13.3.5.1.4
Parent bin: Cell cycle organisation > mitosis and meiosis > meiotic recombination > meiotic initiation

Genes assigned to this bin (2):
- Duzib251G0836
- Duzib268G1771
